Pathway: Terpenoid backbone biosynthesis - Leuconostoc garlicum
KEGG pathway lgc00900
Organism: Leuconostoc garlicum (Prokaryotes > Bacteria > Bacilli > Leuconostoc)
Derived from the reference map by orthology, which does not show that the pathway is active here.
Class: Metabolism > Metabolism of terpenoids and polyketides

Terpenoids, also known as isoprenoids, are a large class of natural products consisting of isoprene (C5) units. There are two biosynthetic pathways, the mevalonate pathway and the non-mevalonate pathway or the MEP/DOXP pathway, for the terpenoid building blocks: isopentenyl diphosphate (IPP) and dimethylallyl diphosphate (DMAPP). The action of prenyltransferases then generates higher-order building blocks: geranyl diphosphate (GPP), farsenyl diphosphate (FPP), and geranylgeranyl diphosphate (GGPP), which are the precursors of monoterpenoids (C10), sesquiterpenoids (C15), and diterpenoids (C20), respectively. Condensation of these building blocks gives rise to the precursors of sterols (C30) and carotenoids (C40). The MEP/DOXP pathway is absent in higher animals and fungi, but in green plants the MEP/DOXP and mevalonate pathways co-exist in separate cellular compartments. The MEP/DOXP pathway, operating in the plastids, is responsible for the formation of essential oil monoterpenes and linalyl acetate, some sesquiterpenes, diterpenes, and carotenoids and phytol. The mevalonate pathway, operating in the cytosol, gives rise to triterpenes, sterols, and most sesquiterpenes.

C10-C20 isoprenoid biosynthesis, bacteria (module M00364, complete in this genome):
1) Dimethylallyl diphosphate + Isopentenyl diphosphate => Geranyl diphosphate. Dimethylallyl diphosphate + Isopentenyl diphosphate <=> Diphosphate + Geranyl diphosphate (R01658, EC 2.5.1.1). Catalysed by geranylgeranyl diphosphate synthase, type II: A9176_04775.
2) Geranyl diphosphate + Isopentenyl diphosphate => trans,trans-Farnesyl diphosphate. Geranyl diphosphate + Isopentenyl diphosphate <=> Diphosphate + trans,trans-Farnesyl diphosphate (R02003, EC 2.5.1.10). Catalysed by geranylgeranyl diphosphate synthase, type II: A9176_04775.
3) trans,trans-Farnesyl diphosphate + Isopentenyl diphosphate => Geranylgeranyl diphosphate. trans,trans-Farnesyl diphosphate + Isopentenyl diphosphate <=> Diphosphate + Geranylgeranyl diphosphate (R02061, EC 2.5.1.29). Catalysed by geranylgeranyl diphosphate synthase, type II: A9176_04775.

C5 isoprenoid biosynthesis, mevalonate pathway (module M00095, partly present):
1) Acetyl-CoA <=> Acetoacetyl-CoA. Reaction R00238. No gene is listed for this step.
2) Acetoacetyl-CoA + Acetyl-CoA => (S)-3-Hydroxy-3-methylglutaryl-CoA. (S)-3-Hydroxy-3-methylglutaryl-CoA + CoA <=> Acetyl-CoA + H2O + Acetoacetyl-CoA (R01978, EC 2.3.3.10). Catalysed by hydroxymethylglutaryl-CoA synthase: A9176_07265.
3) (S)-3-Hydroxy-3-methylglutaryl-CoA => (R)-Mevalonate. Reaction R02082. No gene is listed for this step.
4) (R)-Mevalonate => (R)-5-Phosphomevalonate. ATP + (R)-Mevalonate <=> ADP + (R)-5-Phosphomevalonate (R02245, EC 2.7.1.36). Catalysed by mevalonate kinase: A9176_05665.
5) (R)-5-Phosphomevalonate => (R)-5-Diphosphomevalonate. ATP + (R)-5-Phosphomevalonate <=> ADP + (R)-5-Diphosphomevalonate (R03245, EC 2.7.4.2). Catalysed by phosphomevalonate kinase: A9176_05545.
6) (R)-5-Diphosphomevalonate => Isopentenyl diphosphate. ATP + (R)-5-Diphosphomevalonate <=> ADP + Orthophosphate + Isopentenyl diphosphate + CO2 (R01121, EC 4.1.1.33). Catalysed by diphosphomevalonate decarboxylase: A9176_05550.
7) Isopentenyl diphosphate <=> Dimethylallyl diphosphate (R01123, EC 5.3.3.2). Catalysed by isopentenyl-diphosphate Delta-isomerase: A9176_01770, A9176_05540.

Further reactions:
  (S)-3-Hydroxy-3-methylglutaryl-CoA <=> (R)-Mevalonate. (R)-Mevalonate + CoA + 2 NAD+ <=> (S)-3-Hydroxy-3-methylglutaryl-CoA + 2 NADH + 2 H+ (R02081, EC 1.1.1.88). Catalysed by hydroxymethylglutaryl-CoA reductase: A9176_01420.
  trans,trans-Farnesyl diphosphate => di-trans,poly-cis-Undecaprenyl diphosphate. trans,trans-Farnesyl diphosphate + 8 Isopentenyl diphosphate <=> di-trans,poly-cis-Undecaprenyl diphosphate + 8 Diphosphate (R06447, EC 2.5.1.31). Catalysed by undecaprenyl diphosphate synthase: A9176_05590.

Compounds on the reference map, across all species:
Pyruvate; Acetyl-CoA; D-Glyceraldehyde 3-phosphate; Isopentenyl diphosphate; Dimethylallyl diphosphate; Acetoacetyl-CoA; Geranyl diphosphate; Geranylgeranyl diphosphate; (S)-3-Hydroxy-3-methylglutaryl-CoA; (R)-Mevalonate; trans,trans-Farnesyl diphosphate; (R)-5-Phosphomevalonate; (2E,6E)-Farnesol; (R)-5-Diphosphomevalonate; all-trans-Hexaprenyl diphosphate; cis-1,4-Polyisoprene; 2-trans,6-trans-Farnesal; all-trans-Nonaprenyl diphosphate; all-trans-Octaprenyl diphosphate; all-trans-Heptaprenyl diphosphate; Protein C-terminal S-farnesyl-L-cysteine; di-trans,poly-cis-Undecaprenyl diphosphate; Protein C-terminal S-farnesyl-L-cysteine methyl ester; Phytyl diphosphate; ditrans,polycis-Polyprenyl diphosphate; Polyprenol; 2-C-Methyl-D-erythritol 4-phosphate; 4-(Cytidine 5'-diphospho)-2-C-methyl-D-erythritol; 2-Phospho-4-(cytidine 5'-diphospho)-2-C-methyl-D-erythritol; 1-Deoxy-D-xylulose 5-phosphate; 2-C-Methyl-D-erythritol 2,4-cyclodiphosphate; 1-Hydroxy-2-methyl-2-butenyl 4-diphosphate; Isoprene; 2-cis,6-trans-Farnesyl diphosphate; all-trans-Decaprenyl diphosphate; trans,octacis-Decaprenyl diphosphate; Farnesylcysteine; 2-cis,6-cis-Farnesyl diphosphate; tritrans,heptacis-Undecaprenyl diphosphate; trans,polycis-Polyprenyl diphosphate; S-Farnesyl protein; trans,trans-Farnesyl phosphate; Isopentenyl phosphate; (R)-Mevalonate 3-phosphate; (R)-Mevalonate 3,5-bisphosphate; trans-Anhydromevalonate 5-phosphate

Modules complete in this genome:
  C10-C20 isoprenoid biosynthesis, bacteria (M00364)

Related pathways:
  Glycolysis / Gluconeogenesis; Ubiquinone and other terpenoid-quinone biosynthesis; Cysteine and methionine metabolism; Carotenoid biosynthesis
